Riboflavin/FAD biosynthesis in Stomatobaculum F0698

Genome GCF_030644385.1 (Clostridia); 7 of 12 orthologous groups present.

- ribA, GTP cyclohydrolase II (COG0807; EC 3.5.4.25): QU660_RS09045 (WP_304946188.1, 405 aa)
  GTP + 4 H2O = 2,5-diamino-6-hydroxy-4-(5-phosphoribosylamino)-pyrimidine + formate + 2 phosphate + 3 H(+)
- RibD1, Diaminohydroxyphosphoribosylaminopyrimidine deaminase (COG0117; EC 3.5.4.26): QU660_RS09035 (WP_304946186.1, 360 aa)
  2,5-diamino-6-hydroxy-4-(5-phosphoribosylamino)-pyrimidine + H2O + H(+) = 5-amino-6-(5-phospho-D-ribosylamino)uracil + NH4(+)
- RibD2, 5-amino-6-(5-phosphoribosylamino)uracil reductase (COG1985; EC 1.1.1.193): QU660_RS09035 (WP_304946186.1, 360 aa)
  5-amino-6-(5-phospho-D-ribitylamino)uracil + NADP(+) = 5-amino-6-(5-phospho-D-ribosylamino)uracil + NADPH + H(+)
- RibB, 3,4-dihydroxy-2-butanone 4-phosphate synthase (COG0108; EC 4.1.99.12): QU660_RS09045 (WP_304946188.1, 405 aa)
  D-ribulose 5-phosphate = (2S)-2-hydroxy-3-oxobutyl phosphate + formate + H(+)
- RibE, 6,7-dimethyl-8-ribityllumazine synthase (COG0054; EC 2.5.1.78): QU660_RS09050 (WP_304946189.1, 156 aa)
  (2S)-2-hydroxy-3-oxobutyl phosphate + 5-amino-6-(D-ribitylamino)uracil = 6,7-dimethyl-8-(1-D-ribityl)lumazine + phosphate + 2 H2O + H(+)
- RibC, Riboflavin synthase (COG0307; EC 2.5.1.9): QU660_RS09040 (WP_304946187.1, 211 aa)
  2 6,7-dimethyl-8-(1-D-ribityl)lumazine + H(+) = 5-amino-6-(D-ribitylamino)uracil + riboflavin
- RibF1, FAD synthase (COG0196; EC 2.7.7.2): QU660_RS04850 (WP_304947184.1, 307 aa)
  FMN + ATP + H(+) = FAD + diphosphate
Not found in this genome: gch3 (COG2429), ArfB (COG1402), RibCA (COG1731), RifK (COG1339), RibL (COG0615)
